L-isoleucine biosynthesis in Conyzicola lurida

Class: Amino-acid biosynthesis. Proteins placed by automatic annotation (unreviewed entries).

Sub-pathway: L-isoleucine from 2-oxobutanoate
Step 1 of 4: acetolactate synthase (EC 2.2.1.6). Genes: HD599_002419 (A0A841AQX3), HD599_002418 (A0A841ARA0)
  2 pyruvate + H(+) = (2S)-2-acetolactate + CO2 [RHEA:25249]
Step 2 of 4: ketol-acid reductoisomerase (NADP(+)) (EC 1.1.1.86); ketol-acid reductoisomerase [NAD(P)(+)] (EC 1.1.1.383). Genes: ilvC (HD599_002417, A0A841AP55)
  (2R)-2,3-dihydroxy-3-methylbutanoate + NADP(+) = (2S)-2-acetolactate + NADPH + H(+) [RHEA:22068]
  (2R,3R)-2,3-dihydroxy-3-methylpentanoate + NADP(+) = (S)-2-ethyl-2-hydroxy-3-oxobutanoate + NADPH + H(+) [RHEA:13493]
Step 3 of 4: dihydroxy-acid dehydratase (EC 4.2.1.9). Genes: ilvD (HD599_002420, A0A841ALK0)
  (2R,3R)-2,3-dihydroxy-3-methylpentanoate = (S)-3-methyl-2-oxopentanoate + H2O [RHEA:27694]
  (2R)-2,3-dihydroxy-3-methylbutanoate = 3-methyl-2-oxobutanoate + H2O [RHEA:24809]
Step 4 of 4: branched-chain-amino-acid transaminase (EC 2.6.1.42). Genes: HD599_002343 (A0A841AJE1)
  L-isoleucine + 2-oxoglutarate = (S)-3-methyl-2-oxopentanoate + L-glutamate [RHEA:24801]
  L-valine + 2-oxoglutarate = 3-methyl-2-oxobutanoate + L-glutamate [RHEA:24813]
  L-leucine + 2-oxoglutarate = 4-methyl-2-oxopentanoate + L-glutamate [RHEA:18321]

Not placed at a step:
Other members. Genes: HD599_000628 (A0A841ALG0)
